Acetyl-CoA biosynthesis in Metabacillus harenarius

Class: Metabolic intermediate biosynthesis. Proteins placed by automatic annotation (unreviewed entries).

Sub-pathway: acetyl-CoA from acetate
Step 1 of 2: acetate kinase (EC 2.7.2.1). Genes: ackA (A9C19_04630, A0A1L3MNZ4)
  acetate + ATP = acetyl phosphate + ADP [RHEA:11352]
